A KEGG organism pathway
Organism: Trachypithecus francoisi (Francois's langur) (Eukaryotes > Animals > Mammals > Primates)
The steps and any description are KEGG's general ones. This genome's genes are matched to them by orthology.

Interactions and regulation (reference wiring, genes placed by orthology)
  Retinoate/9-cis-Retinoic acid has lost its interaction with the complex of RXRA/RXRB/RXRG + RARB.
  BCL2 inhibits BAX.
  TP53 has lost its interaction with CDKN1A, GADD45B/GADD45A/GADD45G, BAX, BAK1/117096195 [BAK], DDB2 and POLK.
  117072525 [CYC] group (117072525 [CYC], 117072825 [CYC], 117078921 [CYC], 117078953 [CYC], 117079868 [CYC], 117080718 [CYC], 117081557 [CYC], 117083033 [CYC], 117093380 [CYC], 117096842 [CYC], 117097957 [CYC], 117098492 [CYC]) has lost its interaction with CASP9.
  CASP9 has lost its interaction with CASP3/117075139 [CASP3]/117083313 [CASP3].
  APAF1 has lost its interaction with CASP9.
  E2F1/E2F2/E2F3 dissociates from RB1.
  The complex of MAX + MYC induces expression of the complex of CDK4/CDK6 + CCND1 and CKS1B group (CKS1B, CKS2, 117071155 [CKS1], 117076351 [CKS1], 117080776 [CKS1]).
  The complex of MAX + MYC inhibits ZBTB17.
  ZBTB17 induces expression of CDKN2B.
  CDKN2B inhibits the complex of CDK4/CDK6 + CCND1.
  The complex of CDK4/CDK6 + CCND1 phosphorylates RB1.
  CKS1B group activates SKP2.
  SKP2 inhibits CDKN1B.
  CDKN1B inhibits the complex of CCNE2/CCNE1 + CDK2.
  The complex of CCNE2/CCNE1 + CDK2 phosphorylates RB1.
  LAMC1 group (LAMC1, LAMB1, LAMA1, LAMA2, FN1, COL4A2, COL4A1, COL4A5, COL4A6, COL4A3, COL4A4, LAMA5, LAMA4, LAMB2, LAMB3, LAMB4, LAMC2, LAMC3, 117064051 [LAMA3_5]) activates the complex of ITGB1 + ITGA2B group (ITGA2B, ITGA2, ITGA3, ITGA6, ITGAV).
  The complex of ITGB1 + ITGA2B group activates PTK2.
  PTK2 activates PIK3CA group (PIK3CA, PIK3CB, PIK3CD, PIK3R1, PIK3R2, PIK3R3).
  PIK3CA group is linked to AKT1/AKT3/AKT2 via Phosphatidylinositol-3,4,5-trisphosphate.
  AKT1/AKT3/AKT2 activates CHUK/IKBKB/IKBKG by phosphorylation.
  CHUK/IKBKB/IKBKG phosphorylates NFKBIA.
  NFKBIA dissociates from NFKB1/RELA.
  NFKB1/RELA induces expression of CCND1, BIRC3 group (BIRC3, BIRC2, XIAP, BIRC7), BCL2L1, TRAF1 group (TRAF1, TRAF2, TRAF3, TRAF6, TRAF4, TRAF5, 117066115 [TRAF4]), PTGS2 and NOS2.
  PTEN has lost its interaction with Phosphatidylinositol-3,4,5-trisphosphate.

Genes
  PIK3CA (117083761): phosphatidylinositol 4,5-bisphosphate 3-kinase catalytic subunit alpha isoform isoform X1 [K00922; EC 2.7.1.153]
  PIK3CB (117084122): phosphatidylinositol 4,5-bisphosphate 3-kinase catalytic subunit beta isoform [K00922; EC 2.7.1.153]
  PIK3CD (117093348): phosphatidylinositol 4,5-bisphosphate 3-kinase catalytic subunit delta isoform isoform X1 [K00922; EC 2.7.1.153]
  PTEN (117086074): phosphatidylinositol 3,4,5-trisphosphate 3-phosphatase and dual-specificity protein phosphatase PTEN isoform X1 [K01110; EC 3.1.3.16, 3.1.3.48, 3.1.3.67]
  FHIT (117083071): bis(5'-adenosyl)-triphosphatase [K01522; EC 3.6.1.29]
  APAF1 (117089565): apoptotic protease-activating factor 1 isoform X1 [K02084]
  CDK4 (117089862): cyclin-dependent kinase 4 [K02089; EC 2.7.11.22]
  CDK6 (117073473): cyclin-dependent kinase 6 [K02091; EC 2.7.11.22]
  BAX (117091541): apoptosis regulator BAX isoform X1 [K02159]
  BCL2 (117099723): apoptosis regulator Bcl-2 isoform X1 [K02161]
  117075139: caspase-3-like isoform X1 [K02187; EC 3.4.22.56]
  117083313: caspase-3-like isoform X1 [K02187; EC 3.4.22.56]
  CASP3 (117086196): caspase-3 isoform X1 [K02187; EC 3.4.22.56]
  CDK2 (117089961): cyclin-dependent kinase 2 [K02206; EC 2.7.11.22]
  117071155: cyclin-dependent kinases regulatory subunit 1-like [K02219]
  CKS1B (117075165): cyclin-dependent kinases regulatory subunit 1 [K02219]
  117076351: cyclin-dependent kinases regulatory subunit 2-like [K02219]
  117080776: cyclin-dependent kinases regulatory subunit 1-like [K02219]
  CKS2 (117098368): cyclin-dependent kinases regulatory subunit 2 [K02219]
  NFKB1 (117085710): nuclear factor NF-kappa-B p105 subunit isoform X1 [K02580]
  PIK3R1 (117065206): phosphatidylinositol 3-kinase regulatory subunit alpha isoform X1 [K02649]
  PIK3R2 (117075022): phosphatidylinositol 3-kinase regulatory subunit beta [K02649]
  PIK3R3 (117092662): phosphatidylinositol 3-kinase regulatory subunit gamma isoform X1 [K02649]
  TRAF1 (117098744): TNF receptor-associated factor 1 [K03172]
  TRAF2 (117099135): TNF receptor-associated factor 2 isoform X1 [K03173; EC 2.3.2.27]
  TRAF3 (117071333): TNF receptor-associated factor 3 isoform X1 [K03174]
  TRAF6 (117080232): TNF receptor-associated factor 6 [K03175; EC 2.3.2.27]
  POLK (117065273): DNA polymerase kappa isoform X1 [K03511; EC 2.7.7.7]
  SKP2 (117065023): S-phase kinase-associated protein 2 isoform X1 [K03875]
  MYC (117078846): myc proto-oncogene protein [K04377]
  CASP9 (117093253): caspase-9 isoform X1 [K04399; EC 3.4.22.62]
  GADD45B (117075703): growth arrest and DNA damage-inducible protein GADD45 beta [K04402]
  GADD45A (117092072): growth arrest and DNA damage-inducible protein GADD45 alpha [K04402]
  GADD45G (117098362): growth arrest and DNA damage-inducible protein GADD45 gamma [K04402]
  TP53 (117067758): cellular tumor antigen p53 isoform X1 [K04451]
  MAX (117069468): protein max isoform X1 [K04453]
  AKT1 (117071286): RAC-alpha serine/threonine-protein kinase [K04456; EC 2.7.11.1]
  AKT3 (117076331): RAC-gamma serine/threonine-protein kinase isoform X1 [K04456; EC 2.7.11.1]
  AKT2 (117091956): RAC-beta serine/threonine-protein kinase isoform X1 [K04456; EC 2.7.11.1]
  CHUK (117068535): inhibitor of nuclear factor kappa-B kinase subunit alpha isoform X1 [K04467; EC 2.7.11.10]
  CCND1 (117081518): G1/S-specific cyclin-D1 [K04503]
  BCL2L1 (117068616): bcl-2-like protein 1 isoform X1 [K04570]
  CDKN2B (117098659): cyclin-dependent kinase 4 inhibitor B [K04685]
  XIAP (117077500): LOW QUALITY PROTEIN: E3 ubiquitin-protein ligase XIAP [K04725; EC 2.3.2.27]
  NFKBIA (117069810): NF-kappa-B inhibitor alpha [K04734]
  RELA (117081405): transcription factor p65 [K04735]
  LAMC1 (117076850): laminin subunit gamma-1 [K05635]
  LAMB1 (117073371): laminin subunit beta-1 isoform X1 [K05636]
  LAMA1 (117064126): laminin subunit alpha-1 isoform X1 [K05637]
  LAMA2 (117097545): laminin subunit alpha-2 isoform X1 [K05637]
  FN1 (117094564): fibronectin isoform X1 [K05717]
  ITGB1 (117082160): integrin beta-1 isoform X1 [K05719]
  PTK2 (117079459): focal adhesion kinase 1 isoform X1 [K05725; EC 2.7.10.2]
  COL4A2 (117063510): collagen alpha-2(IV) chain [K06237]
  COL4A1 (117063511): collagen alpha-1(IV) chain [K06237]
  COL4A5 (117077535): LOW QUALITY PROTEIN: collagen alpha-5(IV) chain [K06237]
  COL4A6 (117078318): LOW QUALITY PROTEIN: collagen alpha-6(IV) chain [K06237]
  COL4A3 (117094430): collagen alpha-3(IV) chain isoform X1 [K06237]
  COL4A4 (117094436): collagen alpha-4(IV) chain isoform X1 [K06237]
  117064051: laminin, alpha 3/5 [K06240]
  LAMA5 (117069038): laminin subunit alpha-5 isoform X1 [K06240]
  LAMA4 (117096947): laminin subunit alpha-4 isoform X1 [K06241]
  LAMB2 (117081297): laminin subunit beta-2 [K06243]
  LAMB3 (117075364): laminin subunit beta-3 [K06244]
  LAMB4 (117072853): laminin subunit beta-4 isoform X1 [K06245]
  LAMC2 (117074462): laminin subunit gamma-2 [K06246]
  LAMC3 (117073359): laminin subunit gamma-3 [K06247]
  ITGA2B (117066881): integrin alpha-IIb isoform X1 [K06476]
  ITGA2 (117065104): integrin alpha-2 isoform X1 [K06481]
  ITGA3 (117067204): integrin alpha-3 isoform X1 [K06482]
  ITGA6 (117094852): integrin alpha-6 isoform X1 [K06485]
  ITGAV (117094753): integrin alpha-V isoform X1 [K06487]
  RB1 (117063258): retinoblastoma-associated protein [K06618]
  E2F3 (117086783): transcription factor E2F3 isoform X1 [K06620]
  CDKN1B (117090495): cyclin-dependent kinase inhibitor 1B isoform X1 [K06624]
  CDKN1A (117087134): cyclin-dependent kinase inhibitor 1 [K06625]
  CCNE2 (117079029): G1/S-specific cyclin-E2 isoform X1 [K06626]
  CCNE1 (117092263): G1/S-specific cyclin-E1 isoform X1 [K06626]
  IKBKB (117095630): inhibitor of nuclear factor kappa-B kinase subunit beta isoform X1 [K07209; EC 2.7.11.10]
  IKBKG (117078341): LOW QUALITY PROTEIN: NF-kappa-B essential modulator [K07210]
  RXRA (117099190): retinoic acid receptor RXR-alpha isoform X1 [K08524]
  RXRB (117087032): retinoic acid receptor RXR-beta isoform X1 [K08525]
  RXRG (117075381): retinoic acid receptor RXR-gamma isoform X1 [K08526]
  RARB (117084254): retinoic acid receptor beta isoform X1 [K08528]
  117072525: cytochrome c [K08738]
  117072825: cytochrome c [K08738]
  117078921: cytochrome c [K08738]
  117078953: cytochrome c [K08738]
  117079868: cytochrome c [K08738]
  117080718: cytochrome c [K08738]
  117081557: cytochrome c [K08738]
  117083033: cytochrome c [K08738]
  117093380: cytochrome c [K08738]
  117096842: cytochrome c [K08738]
  117097957: cytochrome c [K08738]
  117098492: cytochrome c [K08738]
  E2F2 (117093139): transcription factor E2F2 isoform X1 [K09389]
  117066115: TNF receptor-associated factor 4-like [K09848]
  TRAF4 (117066440): TNF receptor-associated factor 4 [K09848]
  TRAF5 (117074021): TNF receptor-associated factor 5 [K09849]
  DDB2 (117080146): DNA damage-binding protein 2 isoform X1 [K10140]
  ZBTB17 (117093243): zinc finger and BTB domain-containing protein 17 isoform X1 [K10500]
  PTGS2 (117074573): prostaglandin G/H synthase 2 [K11987; EC 1.14.99.1]
  NOS2 (117067605): nitric oxide synthase, inducible [K13241; EC 1.14.13.39]
  BAK1 (117087056): bcl-2 homologous antagonist/killer [K14021]
  117096195: bcl-2 homologous antagonist/killer-like [K14021]
  BIRC3 (117080066): baculoviral IAP repeat-containing protein 3 isoform X1 [K16060]
  BIRC2 (117080067): baculoviral IAP repeat-containing protein 2 isoform X1 [K16060]
  BIRC7 (117069100): baculoviral IAP repeat-containing protein 7 isoform X1 [K16061]
  E2F1 (117068658): LOW QUALITY PROTEIN: transcription factor E2F1 [K17454]

Name of this pathway: Small cell lung cancer - Trachypithecus francoisi (Francois's langur)
KEGG pathway tfn05222
Class: Human Diseases > Cancer: specific types
